Succinyl-CoA degradation in Phanerochaete carnosa HHB-10118-sp

Class: Ketone metabolism. Proteins placed by automatic annotation (unreviewed entries).

Sub-pathway: acetoacetyl-CoA from succinyl-CoA
Step 1 of 1: 3-oxoacid CoA-transferase (EC 2.8.3.5). Genes: PHACADRAFT_195490 (K5VVA9), PHACADRAFT_256093 (K5WY86)
  a 3-oxo acid + succinyl-CoA = a 3-oxoacyl-CoA + succinate [RHEA:24564]
